Fatty acid biosynthesis in Staphylococcus pragensis

Class: Lipid metabolism. Proteins placed by automatic annotation (unreviewed entries).

Member: beta-ketoacyl-[acyl-carrier-protein] synthase III (EC 2.3.1.180); branched-chain beta-ketoacyl-[acyl-carrier-protein] synthase (EC 2.3.1.300). Genes: fabH (E2558_01550, A0A4Z1BRA3)
  malonyl-[ACP] + acetyl-CoA + H(+) = 3-oxobutanoyl-[ACP] + CO2 + CoA [RHEA:12080]
  2-methylpropanoyl-CoA + malonyl-[ACP] + H(+) = 4-methyl-3-oxopentanoyl-[ACP] + CO2 + CoA [RHEA:42268]
  3-methylbutanoyl-CoA + malonyl-[ACP] + H(+) = 5-methyl-3-oxohexanoyl-[ACP] + CO2 + CoA [RHEA:42272]
  (2S)-2-methylbutanoyl-CoA + malonyl-[ACP] + H(+) = (4S)-4-methyl-3-oxohexanoyl-[ACP] + CO2 + CoA [RHEA:42276]
Member: 3-oxoacyl-[acyl-carrier-protein] reductase (EC 1.1.1.100). Genes: fabG (E2558_02900, A0A4Z1BUN4)
  a (3R)-hydroxyacyl-[ACP] + NADP(+) = a 3-oxoacyl-[ACP] + NADPH + H(+) [RHEA:17397]
Member: beta-ketoacyl-[acyl-carrier-protein] synthase I (EC 2.3.1.41); beta-ketoacyl-[acyl-carrier-protein] synthase II (EC 2.3.1.179). Genes: fabF (E2558_01555, A0A4Z1C7U7)
  a fatty acyl-[ACP] + malonyl-[ACP] + H(+) = a 3-oxoacyl-[ACP] + holo-[ACP] + CO2 [RHEA:22836]
  (9Z)-hexadecenoyl-[ACP] + malonyl-[ACP] + H(+) = 3-oxo-(11Z)-octadecenoyl-[ACP] + holo-[ACP] + CO2 [RHEA:55040]
Member: [acyl-carrier-protein] S-malonyltransferase (EC 2.3.1.39). Genes: fabD (E2558_02895, A0A4Z1BEH3)
  holo-[ACP] + malonyl-CoA = malonyl-[ACP] + CoA [RHEA:41792]
Other members. Genes: acpP (E2558_02905, A0A4Z1BS00), accB (E2558_04200, A0A4Z1C982)
